# Selenocompound metabolism - Lactobacillus apis
KEGG pathway lapi00450
Organism: Lactobacillus apis (Prokaryotes > Bacteria > Bacilli > Lactobacillus)
The steps and any description are KEGG's general ones. This genome's genes are matched to them by orthology.
Only part of this genome's gene assignments is listed here.
Class: Metabolism > Metabolism of other amino acids

Reactions
  L-Selenocystathionine => Selenohomocysteine. L-Selenocystathionine + H2O <=> Selenohomocysteine + Ammonia + Pyruvate (R04941, EC 4.4.1.13). Catalysed by cysteine-S-conjugate beta-lyase: DKL56_07590.
  L-Selenomethionine => Selenomethionyl-tRNA(Met). ATP + L-Selenomethionine + tRNA(Met) <=> AMP + Diphosphate + Selenomethionyl-tRNA(Met) (R04773, EC 6.1.1.10). Catalysed by methionyl-tRNA synthetase: DKL56_06625.
  Selenite => Hydrogen selenide. Hydrogen selenide + 3 NADP+ + 3 H2O <=> Selenite + 3 NADPH + 5 H+ (R03596, EC 1.8.1.9). Catalysed by thioredoxin reductase (NADPH): trxB (DKL56_02645).
  Methylselenic acid => Methaneselenol. 2 NADPH + 2 H+ + Methylselenic acid <=> 2 NADP+ + 2 H2O + Methaneselenol (R09372, EC 1.8.1.9). Catalysed by thioredoxin reductase (NADPH): trxB.
